One subsystem of AGORA2 Blastococcus massiliensis AP3, a genome-scale metabolic model of Blastococcus massiliensis AP3, version 2.01: 5 reactions and 11 genes.

- ATP + GTP + H2O + sulfate -> 5-adenylyl sulfate(2-) + GDP + phosphate + Diphosphate in the cytosol. Sulfate adenyltransferase (EC 2.7.7.4), encoded by g.208017.CDS.2445 and g.208017.CDS.2155. MetaNetX MNXR69878.
- 2 Reduced glutathione + thiosulfate(2-) <-> Oxidized glutathione + Hydrogen sulfide + Sulfite in the cytosol. Thiosulfate thiol sulfurtransferase, encoded by g.208017.CDS.1577 or g.208017.CDS.1162 or g.208017.CDS.1596. MetaNetX MNXR84885.
- 3 Oxidized ferredoxin + 3 H2O + Hydrogen sulfide <-> 3 Reduced ferredoxin + 2 H+ + Sulfite in the cytosol. Sulfite reductase (ferredoxin) (EC 1.8.7.1), encoded by g.208017.CDS.1427. MetaNetX MNXR84814.
- H2O + Phosphoadenosine phosphosulfate + Reduced thioredoxin -> AMP + 2 H+ + phosphate + Sulfite + Oxidized thioredoxin in the cytosol. AMP,sulfite:thioredoxin-disulfide oxidoreductase(adenosine-5-phosphosulfate-forming) (EC 1.8.4.10), encoded by g.208017.CDS.1690 and g.208017.CDS.1690. MetaNetX MNXR81713.
- H+ + NADPH + Oxidized thioredoxin <-> NADP+ + Reduced thioredoxin in the cytosol. Thioredoxin reductase (EC 1.8.1.9), encoded by g.208017.CDS.412 or g.208017.CDS.3265 or g.208017.CDS.286 or g.208017.CDS.2212. MetaNetX MNXR84310.

Subsystem: Sulfur metabolism